# Other glycan degradation - Klebsiella aerogenes KCTC 2190
KEGG pathway eae00511
Organism: Klebsiella aerogenes KCTC 2190 (Prokaryotes > Bacteria > Enterobacteria > Klebsiella)
Genes are placed on KEGG's reference pathway by orthology. The organism may not use every step.
Class: Metabolism > Glycan biosynthesis and metabolism

## Genes
lacZ (EAE_18475): beta-D-galactosidase [K01190; EC 3.2.1.23]
ebgA (EAE_03895): cryptic beta-D-galactosidase subunit alpha [K12111; EC 3.2.1.23]
ebgC (EAE_03900): cryptic beta-D-galactosidase subunit beta [K12112]
EAE_09710: beta-N-acetylhexosaminidase [K12373; EC 3.2.1.52]
